Organism: Lupinus albus
Source: MapMan bin assignment (PLAZA 5.0)

Genes assigned to this bin (1):
- Lalb_Chr05g0228011

MapMan bin: RNA biosynthesis > organelle machinery > RNA polymerase activities > plastid-encoded RNA polymerase (PEP) complex > regulatory co-factor components > component PRIN2
Identifier: 15.6.1.2.3.9
Parent bin: RNA biosynthesis > organelle machinery > RNA polymerase activities > plastid-encoded RNA polymerase (PEP) complex > regulatory co-factor components
